Cobalamine/B12 biosynthesis in Picosynechococcus sp. PCC 7002

Genome GCF_000019485.1 (Cyanobacteriota); 9 of 24 orthologous groups present.

- CysG, Uroporphyrinogen-III C-methyltransferase (COG0007; EC 2.1.1.107): SYNPCC7002_RS05955 (WP_012306814.1, 496 aa), SYNPCC7002_RS13685 (WP_143589407.1, 256 aa)
  uroporphyrinogen III + 2 S-adenosyl-L-methionine = precorrin-2 + 2 S-adenosyl-L-homocysteine + H(+)
- CobL, Precorrin-6B methylase 2 (COG2242; EC 2.1.1.132): SYNPCC7002_RS04485 (WP_012306526.1, 196 aa)
  precorrin-6B + 2 S-adenosyl-L-methionine = precorrin-8X + 2 S-adenosyl-L-homocysteine + CO2 + 3 H(+)
- CobH, Precorrin-8X methylmutase CbiC/CobH (COG2082; EC 5.4.99.61): SYNPCC7002_RS02625 (WP_030005804.1, 209 aa)
  precorrin-8X + 3 H(+) = hydrogenobyrinate
- CobN, Cobalamin biosynthesis protein CobN, Mg-chelatase (COG1429; EC 6.6.1.2): SYNPCC7002_RS04990 (WP_012306627.1, 1238 aa), SYNPCC7002_RS05075 (WP_012306645.1, 1330 aa)
  hydrogenobyrinate a,c-diamide + Co(2+) + ATP + H2O = cob(II)yrinate a,c diamide + ADP + phosphate + 5 H(+)
- CobQ, Cobyric acid synthase (COG1492; EC 6.3.5.10): SYNPCC7002_RS16140 (WP_012307263.1, 495 aa)
  adenosylcob(III)yrinate a,c-diamide + 4 L-glutamine + 4 ATP + 4 H2O = adenosylcob(III)yrate + 4 L-glutamate + 4 ADP + 4 phosphate + 4 H(+)
- CobU, Adenosyl cobinamide kinase/adenosyl cobinamide phosphate guanylyltransferase (COG2087; EC 2.7.7.62;EC 2.7.1.156): SYNPCC7002_RS07825 (WP_012307175.1, 185 aa)
  adenosylcob(III)inamide phosphate + GTP + H(+) = adenosylcob(III)inamide-GDP + diphosphate; (1) adenosylcob(III)inamide + GTP = adenosylcob(III)inamide phosphate + GDP + H(+). (2) adenosylcob(III)inamide + ATP = adenosylcob(III)inamide phosphate + ADP + H(+)
- CobS, Cobalamin synthase CobS (adenosylcobinamide-GDP ribazoletransferase) (COG0368; EC 2.7.8.26): SYNPCC7002_RS13755 (WP_012308374.1, 262 aa)
  (1) alpha-ribazole + adenosylcob(III)inamide-GDP = adenosylcob(III)alamin + GMP + H(+). (2) alpha-ribazole 5'-phosphate + adenosylcob(III)inamide-GDP = adenosylcob(III)alamin 5'-phosphate + GMP + H(+)
- SirB, Sirohydrochlorin ferrochelatase (COG2138; EC 4.99.1.3): SYNPCC7002_RS00560 (WP_012305752.1, 234 aa)
  (1) Co-sirohydrochlorin + 2 H(+) = sirohydrochlorin + Co(2+). (2) Co-precorrin-2 + 3 H(+) = precorrin-2 + Co(2+)
- CobT, NaMN:DMB phosphoribosyltransferase (COG2038; EC 2.4.2.21): SYNPCC7002_RS08725 (WP_012307354.1, 368 aa)
  5,6-dimethylbenzimidazole + nicotinate beta-D-ribonucleotide = alpha-ribazole 5'-phosphate + nicotinate + H(+)
Not found in this genome: CobF (COG2243), CobJ (COG1010), CobM (COG2875), CobK (COG2099), CobL (COG2241), CobB (COG1797), CobT2 (COG4547), BtuR (COG2109), PduO (COG2096), CbiB (COG1270), CobY (COG2266), CbiK (COG4822), CbiG (COG2073), CbiD (COG1903), CbiZ (COG1865)
